Transport in Ferrimonas futtsuensis DSM 18154
Subsystem of EMBL GEMs Ferrimonas futtsuensis DSM 18154, a genome-scale metabolic model of Ferrimonas futtsuensis DSM 18154. It holds 70 reactions and 55 genes.
The model file names no subsystems; reactions are grouped by the subsystem or pathway that their identifiers have in BiGG, VMH, KEGG or MetaCyc, so a group may be only a fragment of its pathway.

1. 2 Phosphoglycolate transport inout via proton symport (2PGLYCt6)
   H+ [extracellular space] + 2-Phosphoglycolate [extracellular space] ⇌ 2-Phosphoglycolate [cytosol] + H+ [cytosol]

2. 4-hydroxy-L-threonine transport (4HTHRtex)
   4-Hydroxy-L-threonine [extracellular space] ⇌ 4-Hydroxy-L-threonine [periplasm]
   Genes: WP_028110236.1

3. 5 Methylthio D ribose transport inout via proton symport (5MTRt2)
   5-Methylthio-D-ribose [extracellular space] + H+ [extracellular space] ⇌ 5-Methylthio-D-ribose [cytosol] + H+ [cytosol]

4. N-Acetyl-D-glucosamine transport via PEP:Pyr PTS (ACGApts)
   Phosphoenolpyruvate [cytosol] + N-Acetyl-D-glucosamine [extracellular space] → N-Acetyl-D-glucosamine 6-phosphate [cytosol] + Pyruvate [cytosol]
   Genes: WP_028108691.1 and WP_028109828.1 and WP_028109830.1 and WP_035385543.1

5. Adenosine transport in via proton symport (ADNt2)
   Adenosine [extracellular space] + H+ [extracellular space] → Adenosine [cytosol] + H+ [cytosol]
   Genes: WP_028109854.1

6. L-arabinose transport via ABC system (ARBabc), EC 3.6.3.17
   ATP [cytosol] + H2O [cytosol] + L-Arabinose [extracellular space] → ADP [cytosol] + L-Arabinose [cytosol] + H+ [cytosol] + Phosphate [cytosol]

7. L-arabinose transport via proton symport (ARBt2r)
   L-Arabinose [extracellular space] + H+ [extracellular space] ⇌ L-Arabinose [cytosol] + H+ [cytosol]
   Genes: WP_028109868.1

8. L aspartate reversible transport via proton symport (ASPt2r)
   L-Aspartate [extracellular space] + H+ [extracellular space] ⇌ L-Aspartate [cytosol] + H+ [cytosol]
   Genes: WP_035385411.1

9. Cadmium transport out via ABC system (CD2abc1), EC 3.6.3.46
   ATP [cytosol] + Cadmium [cytosol] + H2O [cytosol] → ADP [cytosol] + H+ [cytosol] + Phosphate [cytosol] + Cadmium [extracellular space]
   Genes: WP_028108638.1

10. Citrate transport in via Mn complex (CITt11)
   Citrate [extracellular space] + H+ [extracellular space] + Mn2+ [extracellular space] → Citrate [cytosol] + H+ [cytosol] + Mn2+ [cytosol]

11. Citrate transport in via Ni complex (CITt12)
   Citrate [extracellular space] + H+ [extracellular space] + Nickel [extracellular space] → Citrate [cytosol] + H+ [cytosol] + Nickel [cytosol]

12. Citrate transport in via Zn complex (CITt15)
   Citrate [extracellular space] + H+ [extracellular space] + Zinc [extracellular space] → Citrate [cytosol] + H+ [cytosol] + Zinc [cytosol]

13. Crotonobetaine transport in via ABC system (CTBTabc)
   ATP [cytosol] + H2O [cytosol] + Crotonobetaine [extracellular space] → ADP [cytosol] + Crotonobetaine [cytosol] + H+ [cytosol] + Phosphate [cytosol]

14. Copper export via ATPase (Cut1), EC 3.6.3.4
   ATP [cytosol] + Cu2+ [cytosol] + H2O [cytosol] → ADP [cytosol] + H+ [cytosol] + Phosphate [cytosol] + Cu2+ [extracellular space]
   Genes: WP_028108638.1

15. Cys Gly transport in via symport (CYSGLYt2ir)
   Cys-Gly [extracellular space] + H+ [extracellular space] → Cys-Gly [cytosol] + H+ [cytosol]

16. Cytidine transport in via proton symport (CYTDt2)
   Cytidine [extracellular space] + H+ [extracellular space] → Cytidine [cytosol] + H+ [cytosol]
   Genes: WP_028109854.1

17. D-alanine transport via proton symport (DALAt2r)
   D-Alanine [extracellular space] + H+ [extracellular space] ⇌ D-Alanine [cytosol] + H+ [cytosol]
   Genes: WP_028110404.1 or WP_035385420.1

18. D-serine transport via proton symport (DSERt2)
   H+ [extracellular space] + D-Serine [extracellular space] ⇌ H+ [cytosol] + D-Serine [cytosol]
   Genes: WP_035385420.1

19. Iron (II) transport via ABC system (FE2abc)
   ATP [cytosol] + H2O [cytosol] + Fe2+ [extracellular space] → ADP [cytosol] + Fe2+ [cytosol] + H+ [cytosol] + Phosphate [cytosol]
   Genes: WP_028108811.1

20. D-fructose transport via PEP:Pyr PTS (FRUpts)
   Phosphoenolpyruvate [cytosol] + D-Fructose [extracellular space] → D-Fructose 1-phosphate [cytosol] + Pyruvate [cytosol]
   Genes: WP_028107779.1 or (WP_028107779.1 and WP_028107781.1 and WP_028108691.1)

21. Fumarate reversible transport via symport (FUMt2r)
   Fumarate [extracellular space] + H+ [extracellular space] ⇌ Fumarate [cytosol] + H+ [cytosol]
   Genes: WP_035385411.1

22. D galactose transport in via proton symport (GALt2)
   D-Galactose [extracellular space] + H+ [extracellular space] → D-Galactose [cytosol] + H+ [cytosol]
   Genes: WP_028109868.1

23. D-galacturonate transport via proton symport, reversible (GALURt2r)
   D-Galacturonate [extracellular space] + H+ [extracellular space] ⇌ D-Galacturonate [cytosol] + H+ [cytosol]

24. Gamma butyrobetaine transport in via ABC system (GBBTNabc)
   ATP [cytosol] + H2O [cytosol] + Gamma-butyrobetaine [extracellular space] → ADP [cytosol] + Gamma-butyrobetaine [cytosol] + H+ [cytosol] + Phosphate [cytosol]

25. D-glucose transport via PEP:Pyr PTS (GLCpts)
   Phosphoenolpyruvate [cytosol] + D-Glucose [extracellular space] → D-Glucose 6-phosphate [cytosol] + Pyruvate [cytosol]
   Genes: WP_028108691.1 and WP_028109828.1 and WP_028109830.1 and WP_035385543.1

26. D-glucuronate transport via proton symport, reversible (GLCURt2r)
   D-Glucuronate [extracellular space] + H+ [extracellular space] ⇌ D-Glucuronate [cytosol] + H+ [cytosol]

27. L-glutamate transport via ABC system (GLUabc), EC 3.6.3.21
   ATP [cytosol] + H2O [cytosol] + L-Glutamate [extracellular space] → ADP [cytosol] + L-Glutamate [cytosol] + H+ [cytosol] + Phosphate [cytosol]
   Genes: WP_028111131.1 and WP_028111132.1

28. L glutamate transport via proton symport  reversible (GLUt2r)
   L-Glutamate [extracellular space] + H+ [extracellular space] ⇌ L-Glutamate [cytosol] + H+ [cytosol]
   Genes: WP_035385411.1

29. Na+/glutamate symport (GLUt4)
   L-Glutamate [extracellular space] + Sodium [extracellular space] → L-Glutamate [cytosol] + Sodium [cytosol]
   Genes: WP_028107859.1 or WP_028108362.1 or WP_035385411.1

30. Glycine betaine transport via proton symport, reversible (GLYBt2r)
   Glycine betaine [extracellular space] + H+ [extracellular space] ⇌ Glycine betaine [cytosol] + H+ [cytosol]
   Genes: WP_028108281.1 or WP_028108344.1

31. Hexadecanoate transport via proton symport (HDCAt2)
   H+ [extracellular space] + Hexadecanoate (n-C16:0) [extracellular space] → H+ [cytosol] + Hexadecanoate (n-C16:0) [cytosol]
   Genes: WP_028110749.1

32. Hexadecanoate transport via proton symport (HDCAt2pp)
   H+ [periplasm] + Hexadecanoate (n-C16:0) [periplasm] → H+ [cytosol] + Hexadecanoate (n-C16:0) [cytosol]
   Genes: WP_028110749.1 or WP_035385142.1

33. Mercury transport (HGt)
   Hg2+ [extracellular space] ⇌ Hg2+ [cytosol]

34. Indoleacetaldehyde transport  extracellular (ID3ACALDt)
   Indole 3 acetaldehyde [cytosol] ⇌ Indole 3 acetaldehyde [extracellular space]

35. L isoleucine reversible transport via proton symport (ILEt2r)
   H+ [extracellular space] + L-Isoleucine [extracellular space] ⇌ H+ [cytosol] + L-Isoleucine [cytosol]
   Genes: WP_084643928.1

36. Potassium transport via uniport (facilitated diffusion) (Kt1)
   Potassium [extracellular space] → Potassium [cytosol]
   Genes: WP_028109237.1

37. L leucine reversible transport via proton symport (LEUt2r)
   H+ [extracellular space] + L-Leucine [extracellular space] ⇌ H+ [cytosol] + L-Leucine [cytosol]
   Genes: WP_084643928.1

38. L-leucine transport in via sodium symport (LEUt4rpp)
   L-Leucine [periplasm] + Sodium [periplasm] ⇌ L-Leucine [cytosol] + Sodium [cytosol]
   Genes: WP_084643928.1

39. L lysine transport out via proton antiport reversible (LYSt3r)
   L-Lysine [cytosol] + H+ [extracellular space] → H+ [cytosol] + L-Lysine [extracellular space]
   Genes: WP_028110577.1

40. Malate HNa lactate antiporter (MALt10)
   L-Lactate [cytosol] + Sodium [cytosol] + 2 H+ [extracellular space] + L-Malate [extracellular space] → 2 H+ [cytosol] + L-Malate [cytosol] + L-Lactate [extracellular space] + Sodium [extracellular space]
   Genes: WP_028109212.1

41. L malate reversible transport via proton symport (MALt2r)
   H+ [extracellular space] + L-Malate [extracellular space] ⇌ H+ [cytosol] + L-Malate [cytosol]
   Genes: WP_035385411.1

42. Malate transport via diffusion (periplasm to cytosol) (MALtpp)
   H+ [periplasm] + L-Malate [periplasm] ⇌ H+ [cytosol] + L-Malate [cytosol]

43. Maltose transport via ABC system (MALTabc), EC 3.6.3.19
   ATP [cytosol] + H2O [cytosol] + Maltose [extracellular space] → ADP [cytosol] + H+ [cytosol] + Maltose [cytosol] + Phosphate [cytosol]

44. MAN1P transport inout via proton symport (MAN1Pt6)
   H+ [extracellular space] + D-Mannose 1-phosphate [extracellular space] ⇌ H+ [cytosol] + D-Mannose 1-phosphate [cytosol]

45. Magnesium transport in/out via permease (no H+) (MGt5)
   Magnesium [extracellular space] → Magnesium [cytosol]
   Genes: WP_028109725.1

46. NADH: quinone oxidoreductas, NQR-type (NADHNQR)
   4 H+ [cytosol] + Sodium [cytosol] + NADH [cytosol] + Ubiquinone-8 [cytosol] → NAD+ [cytosol] + Ubiquinol-8 [cytosol] + 3 H+ [periplasm] + Sodium [periplasm]
   Genes: WP_028110859.1 and WP_028110860.1 and WP_028110861.1 and WP_028110862.1 and WP_028110863.1 and WP_028110864.1

47. Sodium proton antiporter (H:NA is 2) (NAt3_2)
   Sodium [cytosol] + 2 H+ [extracellular space] → 2 H+ [cytosol] + Sodium [extracellular space]
   Genes: WP_028111046.1 or WP_051215962.1

48. Ammonia ireversible transport (periplasm) (NH4tpp_1)
   H+ [periplasm] + Ammonium [periplasm] → H+ [cytosol] + Ammonium [cytosol]
   Genes: WP_028109693.1

49. Nitrate transport in via nitrite antiport (NO3t7)
   Nitrite [cytosol] + Nitrate [extracellular space] → Nitrate [cytosol] + Nitrite [extracellular space]

50. Octadecanoate transport via proton symport (OCDCAt2)
   H+ [extracellular space] + Octadecanoate (n-C18:0) [extracellular space] → H+ [cytosol] + Octadecanoate (n-C18:0) [cytosol]
   Genes: WP_028110749.1

51. Octadecanoate transport via proton symport (OCDCAt2pp)
   H+ [periplasm] + Octadecanoate (n-C18:0) [periplasm] → H+ [cytosol] + Octadecanoate (n-C18:0) [cytosol]
   Genes: WP_084644009.1

52. Octadecenoate transport via proton symport (OCDCEAt2pp)
   H+ [periplasm] + Octadecenoate (n-C18:1) [periplasm] → H+ [cytosol] + Octadecenoate (n-C18:1) [cytosol]
   Genes: WP_084644009.1

53. Ornithine transport in via proton symport (ORNt2)
   H+ [extracellular space] + L Ornithine [extracellular space] → H+ [cytosol] + L Ornithine [cytosol]

54. Phosphate transport in/out via three Na+ symporter (PIt7)
   3 Sodium [extracellular space] + Phosphate [extracellular space] → 3 Sodium [cytosol] + Phosphate [cytosol]
   Genes: WP_051216010.1

55. Putrescine transport via ABC system (PTRCabc), EC 3.6.3.31
   ATP [cytosol] + H2O [cytosol] + Putrescine [extracellular space] → ADP [cytosol] + H+ [cytosol] + Phosphate [cytosol] + Putrescine [cytosol]
   Genes: WP_028108571.1 and WP_028108572.1 and WP_028108573.1 and WP_028108574.1

56. Agmatine/putrescine antiporter (periplasm) (AGMPTRCtpp)
   Putrescine [cytosol] + Agmatine [periplasm] ⇌ Agmatine [cytosol] + Putrescine [periplasm]

57. Ferredoxin:NAD oxidoreductase ( 2 protons traslocation) (RNF)
   3 H+ [cytosol] + NAD+ [cytosol] + Ferredoxin (reduced form 4:2) [cytosol] → NADH [cytosol] + 2 H+ [extracellular space] + Ferredoxin (oxidized form 4:2) [cytosol]
   Genes: WP_028110565.1 and WP_028110566.1 and WP_028110567.1 and WP_028110568.1 and WP_028110570.1 and WP_035385520.1

58. L serine reversible transport via proton symport (SERt2r)
   H+ [extracellular space] + L-Serine [extracellular space] ⇌ H+ [cytosol] + L-Serine [cytosol]
   Genes: WP_028110057.1

59. Sulfate transport in via proton symport (SO4t2)
   H+ [extracellular space] + Sulfate [extracellular space] → H+ [cytosol] + Sulfate [cytosol]
   Genes: WP_028108231.1 or WP_028110758.1

60. Spermidine transport via ABC system (SPMDabc), EC 3.6.3.31
   ATP [cytosol] + H2O [cytosol] + Spermidine [extracellular space] → ADP [cytosol] + H+ [cytosol] + Phosphate [cytosol] + Spermidine [cytosol]
   Genes: WP_028108571.1 and WP_028108572.1 and WP_028108573.1 and WP_028108574.1

61. Sulfur diffusion (St)
   Sulfur [extracellular space] ⇌ Sulfur [cytosol]
   Genes: none (spontaneous)

62. Thymidine transport in via proton symport (THMDt2)
   H+ [extracellular space] + Thymidine [extracellular space] → H+ [cytosol] + Thymidine [cytosol]
   Genes: WP_028109854.1

63. L tryptophan reversible transport via proton symport (TRPt2r)
   H+ [extracellular space] + L-Tryptophan [extracellular space] ⇌ H+ [cytosol] + L-Tryptophan [cytosol]
   Genes: WP_028109379.1

64. Tetradecanoate transport via proton symport (TTDCAt2)
   H+ [extracellular space] + Tetradecanoate (n-C14:0) [extracellular space] → H+ [cytosol] + Tetradecanoate (n-C14:0) [cytosol]
   Genes: WP_028110749.1

65. L tyrosine reversible transport via proton symport (TYRt2r)
   H+ [extracellular space] + L-Tyrosine [extracellular space] ⇌ H+ [cytosol] + L-Tyrosine [cytosol]
   Genes: WP_028109166.1

66. Uracil transport in via proton symport (URAt2)
   H+ [extracellular space] + Uracil [extracellular space] → H+ [cytosol] + Uracil [cytosol]
   Genes: WP_051215811.1

67. L valine reversible transport via proton symport (VALt2r)
   H+ [extracellular space] + L-Valine [extracellular space] ⇌ H+ [cytosol] + L-Valine [cytosol]
   Genes: WP_084643928.1

68. D-xylose transport in via proton symport (XYLt2)
   H+ [extracellular space] + D-Xylose [extracellular space] → H+ [cytosol] + D-Xylose [cytosol]
   Genes: WP_028109868.1

69. Formate transport in via proton symport (FORt2)
   Formate [extracellular space] + H+ [extracellular space] → Formate [cytosol] + H+ [cytosol]
   Genes: WP_051216355.1

70. Formate transport via diffusion (FORti)
   Formate [cytosol] → Formate [extracellular space]
   Genes: WP_051216355.1